S-adenosyl-L-methionine biosynthesis in Pedobacter endophyticus

Class: Amino-acid biosynthesis. Proteins placed by automatic annotation (unreviewed entries).

Sub-pathway: S-adenosyl-L-methionine from L-methionine
Step 1 of 1: methionine adenosyltransferase (EC 2.5.1.6). Genes: metK (IZT61_13845, A0A7U3Q404)
  L-methionine + ATP + H2O = S-adenosyl-L-methionine + phosphate + diphosphate [RHEA:21080]
